Biosynthesis of various plant secondary metabolites - Pseudomonas benzopyrenica
KEGG pathway pben00999
Organism: Pseudomonas benzopyrenica (Prokaryotes > Bacteria > other Gammaproteobacteria > Pseudomonas)
The steps and any description are KEGG's general ones. This genome's genes are matched to them by orthology.
Only part of this genome's gene assignments is listed here.
Class: Metabolism > Biosynthesis of other secondary metabolites

Reactions:
- L-Methionine => S-Adenosyl-L-methionine. Orthophosphate + Diphosphate + S-Adenosyl-L-methionine <=> ATP + L-Methionine + H2O (R00177, EC 2.5.1.6). Catalysed by S-adenosylmethionine synthetase: metK (V6W80_22120).
- cis-beta-D-Glucosyl-2-hydroxycinnamate => cis-2-Hydroxycinnamate. cis-beta-D-Glucosyl-2-hydroxycinnamate + H2O <=> cis-2-Hydroxycinnamate + D-Glucose (R04998, EC 3.2.1.21). Catalysed by beta-glucosidase: bglX (V6W80_05590).
- 3-Dehydroshikimate => 3,5-Dehydroshikimate. 3-Dehydroshikimate + NADP+ <=> 3,5-Dehydroshikimate + NADPH + H+ (R12885, EC 1.1.1.25). Catalysed by shikimate dehydrogenase: aroE (V6W80_00125), aroE (V6W80_14715).
